Pyruvate metabolism in unclassified Oscillibacter (metagenomic species pangenome msp_0841)
Subsystem of Gut microbiome atlas model msp_0841, a genome-scale metabolic model of unclassified Oscillibacter (metagenomic species pangenome msp_0841). It holds 10 reactions.
The model file names no subsystems; reactions are grouped by the subsystem or pathway that their identifiers have in BiGG, VMH, KEGG or MetaCyc, so a group may be only a fragment of its pathway.

1. Pyruvaldehyde:NAD+ oxidoreductase (rxn00149), EC 1.2.1.22, 1.2.1.23
   H2O + NAD + 2-Oxopropanal => NADH + Pyruvate + 2 H+  (cytosol)

2. Acetyl-CoA:formate C-acetyltransferase (rxn00157), EC 2.3.1.54
   CoA + Pyruvate => Acetyl-CoA + Formate  (cytosol)

3. (S)-Malate:NADP+ oxidoreductase(oxaloacetate-decarboxylating) (rxn00159), EC 1.1.1.38, 1.1.1.39, 1.1.1.40, 4.1.1.3
   NAD + L-Malate <=> NADH + CO2 + Pyruvate  (cytosol)

4. (S)-Malate:NADP+ oxidoreductase(oxaloacetate-decarboxylating) (rxn00161), EC 1.1.1.38, 1.1.1.39, 1.1.1.40, 4.1.1.3
   NADP + L-Malate <=> NADPH + CO2 + Pyruvate  (cytosol)

5. ATP:pyruvate,orthophosphate phosphotransferase (rxn00151), EC 2.7.9.1
   PPi + AMP + Phosphoenolpyruvate => ATP + Phosphate + Pyruvate + H+  (cytosol)

6. Oxaloacetate carboxy-lyase (rxn00162), EC 4.1.1.3
   Oxaloacetate + H+ => CO2 + Pyruvate  (cytosol)

7. (S)-lactaldehyde:NAD+ oxidoreductase (rxn01053), EC 1.2.1.21, 1.2.1.22
   H2O + NAD + L-Lactaldehyde => NADH + 2 H+ + L-Lactate  (cytosol)

8. S-(2-Hydroxyacyl)glutathione hydrolase (rxn01274), EC 3.1.2.6
   H2O + (R)-S-Lactoylglutathione => GSH + H+ + D-Lactate  (cytosol)

9. NTP:pyruvate O2-phosphotransferase (rxn01667), EC 2.7.1.40
   Phosphoenolpyruvate + NDP => Pyruvate + NTP  (cytosol)

10. (R)-Lactaldehyde:NAD+ oxidoreductase (rxn01831), EC 1.1.1.78, 1.1.1.79, 1.1.1.21
   NADH + H+ + 2-Oxopropanal => NAD + D-Lactaldehyde  (cytosol)